# Amino acid metabolism > biosynthesis > shikimate family > tryptophan > anthranilate phosphoribosyltransferase

Organism: Solanum lycopersicum
Source: MapMan bin assignment (PLAZA 5.0)

Genes assigned to this bin (2):
- LOC101249247 (anthranilate phosphoribosyltransferase, chloroplastic-like)
- LOC101257271 (anthranilate phosphoribosyltransferase, chloroplastic)

Identifier: 4.1.5.3.2
Parent bin: Amino acid metabolism > biosynthesis > shikimate family > tryptophan
